Organism: Secale cereale
Source: MapMan bin assignment (PLAZA 5.0)

Genes assigned to this bin (24):
GWHGASIY001425, GWHGASIY001448, GWHGASIY001449, GWHGASIY003727, GWHGASIY004627, GWHGASIY004931, GWHGASIY005680, GWHGASIY008506, GWHGASIY008515, GWHGASIY009291, GWHGASIY009634, GWHGASIY010289, GWHGASIY013688, GWHGASIY015496, GWHGASIY016607, GWHGASIY020359, GWHGASIY025705, GWHGASIY026702, GWHGASIY026799, GWHGASIY026990, GWHGASIY028640, GWHGASIY029823, GWHGASIY033028, GWHGASIY042550

MapMan bin: Cell wall organisation > cell wall proteins > hydroxyproline-rich glycoprotein activities > arabinogalactan-protein activities > Fasciclin-type arabinogalactan protein (FLA)
Identifier: 21.4.1.1.3
Parent bin: Cell wall organisation > cell wall proteins > hydroxyproline-rich glycoprotein activities > arabinogalactan-protein activities
